Pathway: Pyruvate metabolism - Denitrobacterium detoxificans
KEGG pathway ddt00620
Organism: Denitrobacterium detoxificans (Prokaryotes > Bacteria > Actinomycetota > Denitrobacterium)
Derived from the reference map by orthology, which does not show that the pathway is active here.
Class: Metabolism > Carbohydrate metabolism

[Phosphate acetyltransferase-acetate kinase pathway, acetyl-CoA => acetate (module M00579, complete in this genome)]
Step 1: Acetyl-CoA <=> Acetyl phosphate. Acetyl-CoA + Orthophosphate <=> CoA + Acetyl phosphate (R00230, EC 2.3.1.8). Catalysed by phosphate acetyltransferase: AAY81_06420.
Step 2: Acetyl phosphate <=> Acetate. ATP + Acetate <=> ADP + Acetyl phosphate (R00315, EC 2.7.2.1). Catalysed by acetate kinase: AAY81_04740, AAY81_06430.

[Further reactions]
* Pyruvate <=> Acetyl-CoA. 2 Reduced ferredoxin + Acetyl-CoA + CO2 + 2 H+ <=> 2 Oxidized ferredoxin + Pyruvate + CoA (R01196, EC 1.2.7.1, 1.2.7.11). Catalysed by pyruvate ferredoxin oxidoreductase alpha subunit: porA (AAY81_05205); pyruvate ferredoxin oxidoreductase beta subunit: AAY81_05210; pyruvate ferredoxin oxidoreductase delta subunit: AAY81_05200; pyruvate ferredoxin oxidoreductase gamma subunit: AAY81_05195; 2-oxoglutarate/2-oxoacid ferredoxin oxidoreductase subunit alpha: AAY81_06105; 2-oxoglutarate/2-oxoacid ferredoxin oxidoreductase subunit beta: AAY81_06100; pyruvate-ferredoxin/flavodoxin oxidoreductase: AAY81_07180.
* Pyruvate <=> Acetyl-CoA. Pyruvate + CoA + Oxidized flavodoxin <=> Acetyl-CoA + CO2 + Reduced flavodoxin (R10866, EC 1.2.8.1). Catalysed by pyruvate-ferredoxin/flavodoxin oxidoreductase: AAY81_07180.
* Pyruvate <=> Phosphoenolpyruvate. ATP + Pyruvate + Orthophosphate <=> AMP + Phosphoenolpyruvate + Diphosphate (R00206, EC 2.7.9.1). Catalysed by pyruvate, orthophosphate dikinase: AAY81_04300.
* Acetate <=> Acetyl adenylate. ATP + Acetate <=> Diphosphate + Acetyl adenylate (R00316, EC 6.2.1.1). Catalysed by acetyl-CoA synthetase: AAY81_07340, AAY81_06125.
* Acetyl adenylate <=> Acetyl-CoA. Acetyl adenylate + CoA <=> AMP + Acetyl-CoA (R00236, EC 6.2.1.1). Catalysed by acetyl-CoA synthetase: AAY81_07340, AAY81_06125.
* Acetyl-CoA => Malonyl-CoA. ATP + Acetyl-CoA + HCO3- <=> ADP + Orthophosphate + Malonyl-CoA (R00742, EC 6.4.1.2). Catalysed by acetyl-CoA carboxylase, biotin carboxylase subunit: AAY81_03685.
* Acetyl-CoA => alpha-Isopropylmalate. alpha-Isopropylmalate + CoA <=> Acetyl-CoA + 3-Methyl-2-oxobutanoic acid + H2O (R01213, EC 2.3.3.13). Catalysed by 2-isopropylmalate synthase: AAY81_04595, AAY81_00720.
* (R)-Lactate => Pyruvate. (R)-Lactate + 2 NAD+ + 2 Reduced ferredoxin <=> Pyruvate + 2 NADH + 2 Oxidized ferredoxin (R13049, EC 1.1.1.436). Catalysed by lactate dehydrogenase (NAD+,ferredoxin) subunit LctD: AAY81_08990.
* Oxaloacetate => Pyruvate. Oxaloacetate + 2 Sodium cation <=> Pyruvate + CO2 + 2 Sodium cation (R12212, EC 7.2.4.2). Catalysed by oxaloacetate decarboxylase (Na+ extruding) subunit alpha: AAY81_03680.
* (S)-Malate <=> Fumarate. (S)-Malate <=> Fumarate + H2O (R01082, EC 4.2.1.2). Catalysed by fumarate hydratase subunit alpha: AAY81_06475; fumarate hydratase subunit beta: AAY81_06470.
* (S)-Lactate <=> (R)-Lactate (R01450, EC 5.1.2.1). Catalysed by lactate racemase: AAY81_03870.
* (S)-Lactate => Pyruvate. (S)-Lactate + 2 NAD+ + 2 Reduced ferredoxin <=> Pyruvate + 2 NADH + 2 Oxidized ferredoxin (R13050, EC 1.1.1.436). Catalysed by lactate dehydrogenase (NAD+,ferredoxin) subunit LctD: AAY81_08990.
* (R)-S-Lactoylglutathione => (R)-Lactate. (R)-S-Lactoylglutathione + H2O <=> Glutathione + (R)-Lactate (R01736, EC 3.1.2.6). Catalysed by hydroxyacylglutathione hydrolase: AAY81_02310.
* Methylglyoxal => Pyruvate. Methylglyoxal + NAD+ + H2O <=> Pyruvate + NADH + H+ (R00203, EC 1.2.1.22). Catalysed by lactaldehyde dehydrogenase / glycolaldehyde dehydrogenase: AAY81_08105.
* (S)-Lactaldehyde => (S)-Lactate. (S)-Lactaldehyde + NAD+ + H2O <=> (S)-Lactate + NADH + H+ (R01446, EC 1.2.1.22). Catalysed by lactaldehyde dehydrogenase / glycolaldehyde dehydrogenase: AAY81_08105.

[Modules complete in this genome]
* Phosphate acetyltransferase-acetate kinase pathway, acetyl-CoA => acetate (M00579)
* Pyruvate oxidation, pyruvate => acetyl-CoA (M00307)
